EMBL GEMs Desulfosporosinus lacus DSM 15449: Pyruvate metabolism
Organism: Desulfosporosinus lacus DSM 15449
9 reactions and 14 genes.
The model file names no subsystems; reactions are grouped by the subsystem or pathway that their identifiers have in BiGG, VMH, KEGG or MetaCyc, so a group may be only a fragment of its pathway.

- Acetate + ATP <-> Acetyl phosphate + ADP in the cytosol. Acetate kinase (EC 2.7.2.15), encoded by WP_073028253.1.
- Acetyl-CoA + Phosphate <-> Acetyl phosphate + CoA in the cytosol. Phosphotransacetylase (EC 2.3.1.8), encoded by WP_073033072.1 or WP_073033538.1.
- Acetate + ATP + CoA -> Acetyl-CoA + AMP + Diphosphate in the cytosol. Acetyl-CoA synthetase (EC 6.2.1.1), encoded by WP_073030962.1.
- Acetaldehyde + CoA + NAD+ <-> Acetyl-CoA + H+ + NADH in the cytosol. Acetaldehyde dehydrogenase (acetylating) (EC 1.2.1.10), encoded by WP_045573636.1 or WP_073027704.1.
- L-Lactate <-> D-Lactate in the cytosol. Lactate racemase (EC 5.1.2.1), encoded by WP_073029883.1.
- H+ + Oxaloacetate -> CO2 + Pyruvate in the cytosol. Oxaloacetate decarboxylase (EC 4.1.1.3), encoded by WP_073030322.1.
- CoA + Pyruvate -> Acetyl-CoA + Formate in the cytosol. Pyruvate formate lyase (EC 2.3.1.54), encoded by (WP_052693037.1 and WP_084110389.1) or (WP_073027682.1 and WP_073027686.1).
- Acetaldehyde + H+ + NADH -> Ethanol + NAD+ in the cytosol. Alcohol dehydrogenase  reverse rxn  acetaldehyde   ethanol (EC 1.1.1.71), encoded by WP_073030723.1.
- Ethanol + NAD+ <-> Acetaldehyde + H+ + NADH in the cytosol. Alcohol dehydrogenase (ethanol) (EC 1.1.1.71), encoded by WP_073029631.1 or WP_073030723.1.